One subsystem of EMBL GEMs Paenibacillus pasadenensis DSM 19293, a genome-scale metabolic model of Paenibacillus pasadenensis DSM 19293: 6 reactions and 1 gene.
The model file names no subsystems; reactions are grouped by the subsystem or pathway that their identifiers have in BiGG, VMH, KEGG or MetaCyc, so a group may be only a fragment of its pathway.

reaction | equation | compartment | EC | gene rule | PMID
3 Hydroxyacyl ACPCoA Transacylase | (R)-3-Hydroxydodecanoyl-[acyl-carrier protein] + CoA <-> Acyl carrier protein + (R)-3-Hydroxydodecanoyl-CoA | cytosol | - | - | -
3 Hydroxyacyl ACPCoA Transacylase | (R)-3-Hydroxytetradecanoyl-[acyl-carrier protein] + CoA <-> Acyl carrier protein + (R)-3-hydroxytetradecanoyl-coa | cytosol | - | - | -
3 Hydroxyacyl ACPCoA Transacylase | (R)-3-Hydroxyoctanoyl-[acyl-carrier protein] + CoA <-> Acyl carrier protein + (R)-Hydroxyoctanoyl-CoA | cytosol | - | - | -
3R  3 Hydroxyacyl CoANADP oxidoreductase | 3-Oxooctanoyl-CoA + H+ + NADPH <-> NADP+ + (R)-Hydroxyoctanoyl-CoA | cytosol | 1.1.1.36 | WP_028597920.1 | -
3R  3 Hydroxyacyl CoANADP oxidoreductase | 3-Oxotetradecanoyl-CoA + H+ + NADPH <-> NADP+ + (R)-3-hydroxytetradecanoyl-coa | cytosol | 1.1.1.36 | WP_028597920.1 | -
R  Hydroxyacyl CoANADP oxidoreductase | 3-Oxododecanoyl-CoA + H+ + NADPH <-> NADP+ + (R)-3-Hydroxydodecanoyl-CoA | cytosol | - | WP_028597920.1 | -

Subsystem: PHAs Metabolism